MapMan bin: Cell cycle organisation > mitosis and meiosis > meiotic recombination > meiotic double strand break initiation > meiotic topoisomerase-VI complex
Species: Phyllostachys edulis
Database: MapMan bin assignment (PLAZA 5.0)
Identifier: 13.3.5.2.1
Parent bin: Cell cycle organisation > mitosis and meiosis > meiotic recombination > meiotic double strand break initiation
Child terms with annotated genes: Cell cycle organisation > mitosis and meiosis > meiotic recombination > meiotic double strand break initiation > meiotic topoisomerase-VI complex > component a/SPO11 (2); Cell cycle organisation > mitosis and meiosis > meiotic recombination > meiotic double strand break initiation > meiotic topoisomerase-VI complex > component b/MTOP6b (1); Cell cycle organisation > mitosis and meiosis > meiotic recombination > meiotic double strand break initiation > meiotic topoisomerase-VI complex > accessory component MIDGET (1); Cell cycle organisation > mitosis and meiosis > meiotic recombination > meiotic double strand break initiation > meiotic topoisomerase-VI complex > accessory component RHL1 (1)

Cell cycle organisation > mitosis and meiosis > meiotic recombination > meiotic double strand break initiation > meiotic topoisomerase-VI complex > component a/SPO11 (2):
- PH02Gene21712
- PH02Gene05367

Cell cycle organisation > mitosis and meiosis > meiotic recombination > meiotic double strand break initiation > meiotic topoisomerase-VI complex > component b/MTOP6b (1):
PH02Gene02818

Cell cycle organisation > mitosis and meiosis > meiotic recombination > meiotic double strand break initiation > meiotic topoisomerase-VI complex > accessory component MIDGET (1):
PH02Gene29402

Cell cycle organisation > mitosis and meiosis > meiotic recombination > meiotic double strand break initiation > meiotic topoisomerase-VI complex > accessory component RHL1 (1):
PH02Gene47284
